# TDRD5
Organism: Homo sapiens
Evidence: text mining, prediction, high-throughput screens or automatic expansion of pathway diagrams; not curated as such by hand
Identifier: Q8NAT2
Protein name: Tudor domain-containing protein 5

Text-mined or predicted regulation:
- Transcription factors without a cited paper, each regulates transcription of TDRD5: CTCF, EGR1, GATA2, TFAP2C [PAZAR, DoRothEA confidence D]; FOXA1 [ARACNe-GTEx, PAZAR, DoRothEA confidence D]

Intercellular roles and location: intracellular